L-histidine biosynthesis in Lentimicrobium saccharophilum

Class: Amino-acid biosynthesis. Proteins placed by automatic annotation (unreviewed entries).

Sub-pathway: L-histidine from 5-phospho-alpha-D-ribose 1-diphosphate
Step 8 of 9: histidinol-phosphatase (EC 3.1.3.15). Genes: TBC1_1148 (A0A0S7BWL9)
  L-histidinol phosphate + H2O = L-histidinol + phosphate [RHEA:14465]
